Organism: Shewanella livingstonensis. Proteins placed by automatic annotation (unreviewed entries).

Sub-pathway: S-adenosyl-L-methionine from L-methionine
Step 1 of 1: methionine adenosyltransferase (EC 2.5.1.6). Genes: metK (EGC82_18365, A0A3G8LYN1)
  L-methionine + ATP + H2O = S-adenosyl-L-methionine + phosphate + diphosphate [RHEA:21080]

Pathway: S-adenosyl-L-methionine biosynthesis (amino-acid biosynthesis) in Shewanella livingstonensis.
